# Carbon fixation in photosynthetic organisms - Malassezia sympodialis
KEGG pathway msym00710
Organism: Malassezia sympodialis (Eukaryotes > Fungi > Basidiomycetes > Malasseziomycetes)
Derived from the reference map by orthology, which does not show that the pathway is active here.
Class: Metabolism > Energy metabolism

[Reductive pentose phosphate cycle (Calvin cycle) (module M00165, partly present)]
1) CO2 + D-Ribulose 1,5-bisphosphate => 3-Phospho-D-glycerate. Reaction R00024. No gene is listed for this step.
2) 3-Phospho-D-glycerate => 3-Phospho-D-glyceroyl phosphate. ATP + 3-Phospho-D-glycerate <=> ADP + 3-Phospho-D-glyceroyl phosphate (R01512, EC 2.7.2.3). Catalysed by phosphoglycerate kinase: MSY001_2922.
3) 3-Phospho-D-glyceroyl phosphate => D-Glyceraldehyde 3-phosphate. D-Glyceraldehyde 3-phosphate + Orthophosphate + NAD+ <=> 3-Phospho-D-glyceroyl phosphate + NADH + H+ (R01061, EC 1.2.1.12). Catalysed by glyceraldehyde 3-phosphate dehydrogenase (phosphorylating): MSY001_2661.
4) D-Glyceraldehyde 3-phosphate <=> Glycerone phosphate (R01015, EC 5.3.1.1). Catalysed by triosephosphate isomerase (TIM): MSY001_1678.
5) D-Glyceraldehyde 3-phosphate + Glycerone phosphate => D-Fructose 1,6-bisphosphate. D-Fructose 1,6-bisphosphate <=> Glycerone phosphate + D-Glyceraldehyde 3-phosphate (R01068, EC 4.1.2.13). Catalysed by fructose-bisphosphate aldolase, class II: MSY001_1949.
6) D-Fructose 1,6-bisphosphate => D-Fructose 6-phosphate. D-Fructose 1,6-bisphosphate + H2O <=> D-Fructose 6-phosphate + Orthophosphate (R00762, EC 3.1.3.11). Catalysed by fructose-1,6-bisphosphatase I: MSY001_2690.
7) D-Fructose 6-phosphate + D-Glyceraldehyde 3-phosphate <=> D-Erythrose 4-phosphate + D-Xylulose 5-phosphate (R01067, EC 2.2.1.1). Catalysed by transketolase: MSY001_0778.
8) D-Erythrose 4-phosphate + Glycerone phosphate => Sedoheptulose 1,7-bisphosphate. Sedoheptulose 1,7-bisphosphate <=> Glycerone phosphate + D-Erythrose 4-phosphate (R01829, EC 4.1.2.13). Catalysed by fructose-bisphosphate aldolase, class II: MSY001_1949.
9) From the product of step 7: D-Erythrose 4-phosphate + D-Fructose 6-phosphate => Sedoheptulose 7-phosphate + D-Glyceraldehyde 3-phosphate. Sedoheptulose 7-phosphate + D-Glyceraldehyde 3-phosphate <=> D-Erythrose 4-phosphate + D-Fructose 6-phosphate (R08575, EC 2.2.1.2). Catalysed by transaldolase: MSY001_3237.
10) From the product of step 8: Sedoheptulose 1,7-bisphosphate => Sedoheptulose 7-phosphate. Reaction R01845. No gene is listed for this step.
11) Sedoheptulose 7-phosphate + D-Glyceraldehyde 3-phosphate <=> D-Ribose 5-phosphate + D-Xylulose 5-phosphate (R01641, EC 2.2.1.1). Catalysed by transketolase: MSY001_0778.
12) D-Ribose 5-phosphate <=> D-Ribulose 5-phosphate (R01056, EC 5.3.1.6). Catalysed by ribose 5-phosphate isomerase A: MSY001_2885.
13) From the product of step 11: D-Xylulose 5-phosphate => D-Ribulose 5-phosphate. D-Ribulose 5-phosphate <=> D-Xylulose 5-phosphate (R01529, EC 5.1.3.1). Catalysed by ribulose-phosphate 3-epimerase: MSY001_0974.
14) D-Ribulose 5-phosphate => D-Ribulose 1,5-bisphosphate. Reaction R01523. No gene is listed for this step.

[C4-dicarboxylic acid cycle, phosphoenolpyruvate carboxykinase type (module M00170, partly present)]
1) Phosphoenolpyruvate => Oxaloacetate. Reaction R00345. No gene is listed for this step.
2) Oxaloacetate <=> L-Aspartate. L-Aspartate + 2-Oxoglutarate <=> Oxaloacetate + L-Glutamate (R00355, EC 2.6.1.1). Catalysed by aspartate aminotransferase, cytoplasmic: MSY001_2969; aspartate aminotransferase, mitochondrial: MSY001_0848.
3) L-Aspartate <=> Oxaloacetate. Reaction R00355 (MSY001_2969, MSY001_0848), as in step 2 of module M00170.
4) Oxaloacetate => Phosphoenolpyruvate. ATP + Oxaloacetate <=> ADP + Phosphoenolpyruvate + CO2 (R00341, EC 4.1.1.49). Catalysed by phosphoenolpyruvate carboxykinase (ATP): MSY001_2505.

[Further reactions]
Oxaloacetate => (S)-Malate. (S)-Malate + NAD+ <=> Oxaloacetate + NADH + H+ (R00342, EC 1.1.1.37). Catalysed by malate dehydrogenase: Mala_s_4 (MSY001_0149), MSY001_1828.
Pyruvate <=> L-Alanine. L-Alanine + 2-Oxoglutarate <=> Pyruvate + L-Glutamate (R00258, EC 2.6.1.2). Catalysed by alanine transaminase: MSY001_1376.
(S)-Malate <=> Pyruvate + CO2. (S)-Malate + NADP+ <=> Pyruvate + CO2 + NADPH + H+ (R00216, EC 1.1.1.40). Catalysed by malate dehydrogenase (oxaloacetate-decarboxylating)(NADP+): MSY001_0150.
